Valine, leucine and isoleucine biosynthesis in Collinsella sp. UBA1690 (metagenomic species pangenome msp_1377)
Subsystem of Gut microbiome atlas model msp_1377, a genome-scale metabolic model of Collinsella sp. UBA1690 (metagenomic species pangenome msp_1377). It holds 7 reactions.
The model file names no subsystems; reactions are grouped by the subsystem or pathway that their identifiers have in BiGG, VMH, KEGG or MetaCyc, so a group may be only a fragment of its pathway.

- Pyruvate + L-Valine <-> L-Alanine + 3-Methyl-2-oxobutanoate in the cytosol. L-Valine:pyruvate aminotransferase (EC 2.6.1.66), no gene assigned.
- H2O + Acetyl-CoA + 3-Methyl-2-oxobutanoate -> CoA + H+ + 2-Isopropylmalate in the cytosol. 3-Carboxy-3-hydroxy-4-methylpentanoate 3-methyl-2-oxobutanoate-lyase (EC 2.3.3.13, 4.1.3.12), no gene assigned.
- 2-Isopropylmalate <-> H2O + 2-Isopropylmaleate in the cytosol. 2-Isopropylmalate hydro-lyase (EC 4.2.1.33), no gene assigned.
- 3-Isopropylmalate <-> H2O + 2-Isopropylmaleate in the cytosol. 3-Isopropylmalate hydro-lyase (EC 4.2.1.33), no gene assigned.
- D-Citramalate <-> H2O + Citraconate in the cytosol. (R)-2-Methylmalate hydro-lyase (EC 4.2.1.35), no gene assigned.
- H2O + Citraconate <-> D-erythro-3-Methylmalate in the cytosol. rxn02751, no gene assigned.
- Pyruvate + H+ + 2-Oxobutyrate -> CO2 + 2-Aceto-2-hydroxybutanoate in the cytosol. 2-aceto-2-hydroxybutanoate synthase (EC 4.1.3.18), no gene assigned.